# Nutrient uptake > metal homeostasis > iron > iron storage > non-haem ferritin

Organism: Chenopodium quinoa
Source: MapMan bin assignment (PLAZA 5.0)

Genes assigned to this bin (4):
AUR62012304, AUR62030516, AUR62030776, LOC110699332

Identifier: 25.4.2.4.1
Parent bin: Nutrient uptake > metal homeostasis > iron > iron storage
